MapMan bin: Redox homeostasis > ascorbate-based redox regulation > ascorbate metabolism > L-galactose biosynthesis pathway > L-galactose-1-phosphate phosphatase (VTC4)
Species: Glycine max
Database: MapMan bin assignment (MapMan store resource 533)
Identifier: 10.5.8.1.6
Parent bin: Redox homeostasis > ascorbate-based redox regulation > ascorbate metabolism > L-galactose biosynthesis pathway

Genes assigned to this bin (3):
- LOC100790820 (inositol monophosphatase)
- LOC100799849 (inositol-phosphate phosphatase)
- LOC100817591 (inositol-phosphate phosphatase)
